One subsystem of EMBL GEMs Arthrobacter cupressi CGMCC 1 10783, a genome-scale metabolic model of Arthrobacter cupressi CGMCC 1 10783: 3 reactions and 3 genes.
The model file names no subsystems; reactions are grouped by the subsystem or pathway that their identifiers have in BiGG, VMH, KEGG or MetaCyc, so a group may be only a fragment of its pathway.

- ATP + CoA + Hexadecanoate (n-C16:0) -> AMP + Palmitoyl-CoA (n-C16:0CoA) + Diphosphate in the cytosol. Fatty acid  CoA ligase  hexadecanoate (EC 6.2.1.3), encoded by WP_074587784.1 or WP_074589607.1 or WP_074590513.1.
- ATP + CoA + Hexadecenoate (n-C16:1) -> AMP + Hexadecenoyl-CoA (n-C16:1CoA) + Diphosphate in the cytosol. Fatty acid  CoA ligase  hexadecenoate, encoded by WP_074587784.1 or WP_074589607.1.
- ATP + CoA + Octadecenoate (n-C18:1) -> AMP + Octadecenoyl-CoA (n-C18:1CoA) + Diphosphate in the cytosol. Fatty acid  CoA ligase  octadecenoate, encoded by WP_074587784.1 or WP_074589607.1.

Genes: WP_074587784.1, WP_074589607.1, WP_074590513.1

Subsystem: Fatty acid activation